Pathway: Glycerolipid metabolism - Sulfitobacter sp. SK012
KEGG pathway sulz00561
Organism: Sulfitobacter sp. SK012 (Prokaryotes > Bacteria > Alphaproteobacteria > Sulfitobacter)
The steps and any description are KEGG's general ones. This genome's genes are matched to them by orthology.
Class: Metabolism > Lipid metabolism

Acylglycerol degradation (module M00098, partly present):
1. Triacylglycerol => 1,2-Diacyl-sn-glycerol. Triacylglycerol + H2O <=> 1,2-Diacyl-sn-glycerol + Fatty acid (R02250, EC 3.1.1.3). Catalysed by triacylglycerol lipase: C1J03_04535.
2. 1,2-Diacyl-sn-glycerol => 1-Acylglycerol. 1,2-Diacyl-sn-glycerol + H2O <=> 1-Acylglycerol + Fatty acid (R02687, EC 3.1.1.3). Catalysed by triacylglycerol lipase: C1J03_04535.
3. 1-Acylglycerol => Glycerol. Reaction R01351. No gene is listed for this step.

Further reactions:
sn-Glycerol 3-phosphate => 1-Acyl-sn-glycerol 3-phosphate. sn-Glycerol 3-phosphate + Acyl-CoA <=> 1-Acyl-sn-glycerol 3-phosphate + CoA (R00851, EC 2.3.1.15). Catalysed by glycerol-3-phosphate O-acyltransferase: C1J03_18100.
1-Acyl-sn-glycerol 3-phosphate => Phosphatidate. Phosphatidate + CoA <=> 1-Acyl-sn-glycerol 3-phosphate + Acyl-CoA (R02241, EC 2.3.1.51). Catalysed by 1-acyl-sn-glycerol-3-phosphate acyltransferase: C1J03_20700, C1J03_18265.
Glycerol => sn-Glycerol 3-phosphate. ATP + Glycerol <=> ADP + sn-Glycerol 3-phosphate (R00847, EC 2.7.1.30). Catalysed by glycerol kinase: glpK (C1J03_22230).
Acyl phosphate + sn-Glycerol 3-phosphate => 1-Acyl-sn-glycerol 3-phosphate. Acyl phosphate + sn-Glycerol 3-phosphate <=> 1-Acyl-sn-glycerol 3-phosphate + Orthophosphate (R12241, EC 2.3.1.275). Catalysed by acyl phosphate:glycerol-3-phosphate acyltransferase: plsY (C1J03_04125).
Digalactosyl-diacylglycerol => 1,2-Diacyl-3-beta-D-galactosyl-sn-glycerol. Digalactosyl-diacylglycerol + H2O <=> 1,2-Diacyl-3-beta-D-galactosyl-sn-glycerol + D-Galactose (R04470, EC 3.2.1.22). Catalysed by alpha-galactosidase: C1J03_00800.
D-Glyceraldehyde <=> D-Glycerate. D-Glyceraldehyde + NAD+ + H2O <=> D-Glycerate + NADH + H+ (R01752, EC 1.2.1.3). Catalysed by aldehyde dehydrogenase (NAD+): C1J03_24855, C1J03_21545, C1J03_02090, C1J03_21010.
D-Glycerate => 2-Phospho-D-glycerate. D-Glycerate + ATP <=> 2-Phospho-D-glycerate + ADP (R08572, EC 2.7.1.165). Catalysed by glycerate 2-kinase: C1J03_02165.
Acyl-[acyl-carrier protein] => Acyl phosphate. Acyl-[acyl-carrier protein] + Orthophosphate <=> Acyl phosphate + Acyl-carrier protein (R12240, EC 2.3.1.274). Catalysed by phosphate acyltransferase: C1J03_09385.
